A KEGG organism pathway
Organism: Thiomicrorhabdus immobilis (Prokaryotes > Bacteria > other Gammaproteobacteria > Thiomicrorhabdus)
Derived from the reference map by orthology, which does not show that the pathway is active here.

Reaction sequence 1 (genes listed for only part of it)
(1) GTP => 2,5-Diamino-6-(5-phospho-D-ribosylamino)pyrimidin-4(3H)-one. GTP + 4 H2O <=> Formate + 2,5-Diamino-6-(5-phospho-D-ribosylamino)pyrimidin-4(3H)-one + 2 Orthophosphate (R00425, EC 3.5.4.25). Catalysed by 3,4-dihydroxy 2-butanone 4-phosphate synthase / GTP cyclohydrolase II: ribB (THMIRHAM_14020).
(2) 2,5-Diamino-6-(5-phospho-D-ribosylamino)pyrimidin-4(3H)-one => 5-Amino-6-(5'-phosphoribosylamino)uracil. 2,5-Diamino-6-(5-phospho-D-ribosylamino)pyrimidin-4(3H)-one + H2O <=> 5-Amino-6-(5'-phosphoribosylamino)uracil + Ammonia (R03459, EC 3.5.4.26). Catalysed by diaminohydroxyphosphoribosylaminopyrimidine deaminase / 5-amino-6-(5-phosphoribosylamino)uracil reductase: ribD (THMIRHAM_14040).
(3) 5-Amino-6-(5'-phosphoribosylamino)uracil => 5-Amino-6-(5'-phospho-D-ribitylamino)uracil. 5-Amino-6-(5'-phospho-D-ribitylamino)uracil + NADP+ <=> 5-Amino-6-(5'-phosphoribosylamino)uracil + NADPH + H+ (R03458, EC 1.1.1.193). Catalysed by diaminohydroxyphosphoribosylaminopyrimidine deaminase / 5-amino-6-(5-phosphoribosylamino)uracil reductase: ribD.
(4) 5-Amino-6-(5'-phospho-D-ribitylamino)uracil => 5-Amino-6-(1-D-ribitylamino)uracil. Reaction R07280. No gene is listed for this step.
(5) New starting compound: D-Ribulose 5-phosphate => L-3,4-Dihydroxybutan-2-one 4-phosphate. D-Ribulose 5-phosphate <=> L-3,4-Dihydroxybutan-2-one 4-phosphate + Formate (R07281, EC 4.1.99.12). Catalysed by 3,4-dihydroxy 2-butanone 4-phosphate synthase / GTP cyclohydrolase II: ribB.
(6) 5-Amino-6-(1-D-ribitylamino)uracil + L-3,4-Dihydroxybutan-2-one 4-phosphate => 6,7-Dimethyl-8-(D-ribityl)lumazine. 5-Amino-6-(1-D-ribitylamino)uracil + L-3,4-Dihydroxybutan-2-one 4-phosphate <=> 6,7-Dimethyl-8-(D-ribityl)lumazine + 2 H2O + Orthophosphate (R04457, EC 2.5.1.78). Catalysed by 6,7-dimethyl-8-ribityllumazine synthase: ribH (THMIRHAM_14010).
(7) 6,7-Dimethyl-8-(D-ribityl)lumazine => Riboflavin. 2 6,7-Dimethyl-8-(D-ribityl)lumazine <=> Riboflavin + 5-Amino-6-(1-D-ribitylamino)uracil (R00066, EC 2.5.1.9). Catalysed by riboflavin synthase: ribC (THMIRHAM_14030).
(8) Riboflavin => FMN. ATP + Riboflavin <=> ADP + FMN (R00549, EC 2.7.1.26). Catalysed by riboflavin kinase / FMN adenylyltransferase: THMIRHAM_17950.
(9) FMN => FAD. ATP + FMN <=> Diphosphate + FAD (R00161, EC 2.7.7.2). Catalysed by riboflavin kinase / FMN adenylyltransferase: THMIRHAM_17950.

Further reactions
* Dimethylallyl diphosphate => Dimethylallyl phosphate. Dimethylallyl diphosphate + H2O <=> Dimethylallyl phosphate + Orthophosphate (R12896, EC 3.6.1.-). Catalysed by ADP-ribose diphosphatase: nudF (THMIRHAM_11470).

Compounds on the reference map, across all species
FAD; GTP; FMN; D-Ribulose 5-phosphate; Dimethylallyl diphosphate; Riboflavin; Ribitol; Reduced riboflavin; 5-Amino-6-(5'-phosphoribosylamino)uracil; 2,5-Diamino-6-(5-phospho-D-ribosylamino)pyrimidin-4(3H)-one; FADH2; Prenol; Lumichrome; Reduced FMN; Dimethylbenzimidazole; 6,7-Dimethyl-8-(D-ribityl)lumazine; 5-Amino-6-(5'-phospho-D-ribitylamino)uracil; 5-Amino-6-(1-D-ribitylamino)uracil; 7-Hydroxy-6-methyl-8-ribityllumazine; L-3,4-Dihydroxybutan-2-one 4-phosphate; 2-Amino-5-formylamino-6-(5-phospho-D-ribosylamino)pyrimidin-4(3H)-one; 2,5-Diamino-6-(5-phospho-D-ribitylamino)pyrimidin-4(3H)-one; Dimethylallyl phosphate; Prenylated FMNH2

The pathway described above: Riboflavin metabolism - Thiomicrorhabdus immobilis
KEGG pathway tib00740
Class: Metabolism > Metabolism of cofactors and vitamins

Related pathways
* Pentose phosphate pathway; Pentose and glucuronate interconversions; Purine metabolism; Porphyrin metabolism; Terpenoid backbone biosynthesis
